MapMan bin: Clade-specific metabolism > Brassicaceae > glucosinolate biosynthesis > methylthioalkylmalate isomerase heterodimer
Species: Solanum lycopersicum
Database: MapMan bin assignment (MapMan store resource 539)
Identifier: 30.1.1.3
Parent bin: Clade-specific metabolism > Brassicaceae > glucosinolate biosynthesis
Child terms with annotated genes: Clade-specific metabolism > Brassicaceae > glucosinolate biosynthesis > methylthioalkylmalate isomerase heterodimer > large subunit (2); Clade-specific metabolism > Brassicaceae > glucosinolate biosynthesis > methylthioalkylmalate isomerase heterodimer > small subunit (1)

Clade-specific metabolism > Brassicaceae > glucosinolate biosynthesis > methylthioalkylmalate isomerase heterodimer > large subunit (2):
LOC101244614 LOC101266391

Clade-specific metabolism > Brassicaceae > glucosinolate biosynthesis > methylthioalkylmalate isomerase heterodimer > small subunit (1):
LOC101250813
